Gluconeogenesis in Tessaracoccus aquimaris

Class: Carbohydrate biosynthesis. Proteins placed by automatic annotation (unreviewed entries).

Member: glucose-6-phosphate isomerase (EC 5.3.1.9). Genes: pgi (BW730_17100, A0A1Q2CS78)
  alpha-D-glucose 6-phosphate = beta-D-fructose 6-phosphate [RHEA:11816]
Member: triose-phosphate isomerase (EC 5.3.1.1). Genes: tpiA (BW730_07525, A0A1Q2CMN3)
  D-glyceraldehyde 3-phosphate = dihydroxyacetone phosphate [RHEA:18585]
Member: pyruvate carboxylase (EC 6.4.1.1). Genes: BW730_11630 (A0A1Q2CTJ7)
  hydrogencarbonate + pyruvate + ATP = oxaloacetate + ADP + phosphate + H(+) [RHEA:20844]
